Carbohydrates and related molecules in Pseudovibrio stylochi UST20140214 052
Subsystem of EMBL GEMs Pseudovibrio stylochi UST20140214 052, a genome-scale metabolic model of Pseudovibrio stylochi UST20140214 052. It holds 7 reactions and 3 genes.
The model file names no subsystems; reactions are grouped by the subsystem or pathway that their identifiers have in BiGG, VMH, KEGG or MetaCyc, so a group may be only a fragment of its pathway.

reaction | equation | compartment | EC | gene rule | PMID
Aldehyde dehydrogenase  propanal  NAD | H2O + NAD+ + Propanal -> 2 H+ + NADH + Propionate (n-C3:0) | cytosol | - | WP_068088852.1 | -
FORAMD | H2O + Formamide -> Formate + Ammonium | cytosol | 3.5.1.49 | - | -
Glyoxalate carboligase | 2 Glyoxylate + H+ -> CO2 + 2 Hydroxy 3 oxopropanoate | cytosol | 4.1.1.47 | - | -
2 hydroxy 3 oxopropionate reductase  NAD | (R)-Glycerate + NAD+ <-> H+ + NADH + 2 Hydroxy 3 oxopropanoate | cytosol | 1.1.1, 1.1.1.60 | WP_068082153.1 | -
Inositol catabolic reactions  lumped | ATP + 2-Inosose -> ADP + Dihydroxyacetone phosphate + 2 H+ + Malonate semialdehyde | cytosol | - | - | -
Methyl cis aconitase | 2-Methylcitrate <-> Methylisocitrate | cytosol | - | - | -
Maltodextrin glucosidase  dextrin | 2 H2O + Dextrin -> 2 D-Glucose | cytosol | - | WP_068087844.1 | -

Genes: WP_068088852.1, WP_068082153.1, WP_068087844.1